Butirosin and neomycin biosynthesis in Aeropyrum pernix (strain ATCC 700893 / DSM 11879 / JCM 9820 / NBRC 100138 / K1)
Subsystem of Path2Models BMID000000142009, a genome-scale metabolic model of Aeropyrum pernix (strain ATCC 700893 / DSM 11879 / JCM 9820 / NBRC 100138 / K1). It holds 1 reaction and 1 gene.
The model assigns no subsystems; reactions are grouped by the KEGG pathway of their KEGG reaction, so a group may be only a fragment of its pathway. Arrows are two-way because the pipeline did not curate directions.

reaction | equation | compartment | EC | gene rule | PMID
MNXR2720_i: ATP:D-glucose 6-phosphotransferase | H(+) + beta-D-glucose 6-phosphate(2-) + ADP <-> ATP + D-glucopyranose | intracellular | 2.7.1.1, 2.7.1.2 | APE_2091_1 | -